Acetyl-CoA biosynthesis in Talaromyces stipitatus ATCC 10500

Class: Metabolic intermediate biosynthesis. Proteins placed by automatic annotation (unreviewed entries).

Sub-pathway: acetyl-CoA from acetate
Step 1 of 2: acetate kinase (EC 2.7.2.1). Genes: TSTA_032170 (B8M7Z6)
  acetate + ATP = acetyl phosphate + ADP [RHEA:11352]
